Urea cycle in Mucor plumbeus

Class: Nitrogen metabolism. Proteins placed by automatic annotation (unreviewed entries).

Sub-pathway: L-ornithine and urea from L-arginine
Step 1 of 1: arginase (EC 3.5.3.1). Genes: INT46_010241 (A0A8H7UUS3)
  L-arginine + H2O = urea + L-ornithine [RHEA:20569]
